# Cationic antimicrobial peptide (CAMP) resistance - Serratia nevei
KEGG pathway snev01503
Organism: Serratia nevei (Prokaryotes > Bacteria > Enterobacteria > Serratia)
Genes are placed on KEGG's reference pathway by orthology. The organism may not use every step.
Class: Human Diseases > Drug resistance: antimicrobial

## Interactions and regulation (reference wiring, genes placed by orthology)
* C18G peptide activates phoQ.
* phoQ activates phoP.
* phoP induces expression of pagP, arnB, arnC, arnA, arnD, arnT, arnE and arnF.
* OI978_05530 [prtC]/OI978_22710 [prtC] inhibits LL-37.
* pmrB activates pmrA.
* pmrA induces expression of arnB, arnC, arnA, arnD, arnT, arnE, arnF and eptA.
* sapA binds sapB.
* sapD binds sapB.
* sapF binds sapC.
* nlpE activates cpxA.
* cpxA activates cpxR.
* cpxR induces expression of amiB/amiC/amiA, OI978_22175 [ldtA_B_C_E], degP, dsbA/OI978_01980 [dsbA]/OI978_12035 [dsbA], ppiA and OI978_02110 [marA].
* OI978_02110 [marA] induces expression of sdeX, sdeY and hasF.
* sdeX binds sdeY.
* The complex of sdeX + sdeY binds hasF.
* lpxA activates KDO2-lipid A.

## Genes
* phoQ (OI978_23035): two-component system sensor histidine kinase PhoQ [K07637; EC 2.7.13.3]
* phoP (OI978_23030): two-component system response regulator PhoP [K07660]
* eptB (OI978_05965): kdo(2)-lipid A phosphoethanolamine 7''-transferase [K12975; EC 2.7.8.42]
* pagP (OI978_01925): lipid IV(A) palmitoyltransferase PagP [K12973; EC 2.3.1.251]
* arnB (OI978_22335): UDP-4-amino-4-deoxy-L-arabinose aminotransferase [K07806; EC 2.6.1.87]
* arnC (OI978_22330): undecaprenyl-phosphate 4-deoxy-4-formamido-L-arabinose transferase [K10012; EC 2.4.2.53]
* arnA (OI978_22325): bifunctional UDP-4-amino-4-deoxy-L-arabinose formyltransferase/UDP-glucuronic acid oxidase ArnA [K10011; EC 2.1.2.13, 1.1.1.305]
* arnD (OI978_22320): 4-deoxy-4-formamido-L-arabinose-phosphoundecaprenol deformylase [K13014; EC 3.5.1.-]
* arnT (OI978_22315): lipid IV(A) 4-amino-4-deoxy-L-arabinosyltransferase [K07264; EC 2.4.2.43]
* arnE (OI978_22310): 4-amino-4-deoxy-L-arabinose-phosphoundecaprenol flippase subunit ArnE [K12962]
* arnF (OI978_22305): 4-amino-4-deoxy-L-arabinose-phosphoundecaprenol flippase subunit ArnF [K12963]
* pmrB (OI978_04510): two-component system sensor histidine kinase PmrB [K07643; EC 2.7.13.3]
* pmrA (OI978_04505): two-component system response regulator PmrA [K07771]
* eptA (OI978_19150): phosphoethanolamine transferase EptA [K03760; EC 2.7.8.43]
* sapA (OI978_21745): peptide ABC transporter substrate-binding protein SapA [K19226]
* sapB (OI978_21750): putrescine ABC transporter permease SapB [K19227]
* sapC (OI978_21755): peptide ABC transporter permease SapC [K19228]
* sapD (OI978_21760): peptide ABC transporter ATP-binding protein SapD [K19229]
* sapF (OI978_21765): peptide ABC transporter ATP-binding protein SapF [K19230]
* OI978_05530: serralysin family metalloprotease [K01406; EC 3.4.24.40]
* OI978_22710: serralysin family metalloprotease [K01406; EC 3.4.24.40]
* nlpE (OI978_12595): envelope stress response activation lipoprotein NlpE [K06079]
* cpxA (OI978_07030): envelope stress sensor histidine kinase CpxA [K07640; EC 2.7.13.3]
* cpxR (OI978_07035): envelope stress response regulator transcription factor CpxR [K07662]
* amiB (OI978_04770): N-acetylmuramoyl-L-alanine amidase AmiB [K01448; EC 3.5.1.28]
* amiC (OI978_12320): N-acetylmuramoyl-L-alanine amidase AmiC [K01448; EC 3.5.1.28]
* amiA (OI978_14505): N-acetylmuramoyl-L-alanine amidase AmiA [K01448; EC 3.5.1.28]
* OI978_22175: L,D-transpeptidase family protein [K19236]
* degP (OI978_02800): serine endoprotease DegP [K04771; EC 3.4.21.107]
* OI978_01980: DsbA family protein [K03673; EC 1.8.4.15]
* dsbA (OI978_06705): thiol:disulfide interchange protein DsbA [K03673; EC 1.8.4.15]
* OI978_12035: DsbA family protein [K03673; EC 1.8.4.15]
* ppiA (OI978_08100): peptidylprolyl isomerase A [K03767; EC 5.2.1.8]
* OI978_02110: helix-turn-helix domain-containing protein [K13632]
* sdeX (OI978_01280): multidrug efflux RND transporter periplasmic adaptor subunit SdeX [K03585]
* sdeY (OI978_01285): multidrug efflux RND transporter permease subunit SdeY [K18138]
* hasF (OI978_09875): multidrug efflux transporter outer membrane subunit HasF [K12340]
* lpxA (OI978_12510): acyl-ACP--UDP-N-acetylglucosamine O-acyltransferase [K00677; EC 2.3.1.129]
